Organism: Aegilops tauschii

Inferred computationally, by protein orthology, from the curated rice pathway; names of forms and residue numbers follow that pathway's proteins.

Steps in order:

Step 1. Folatepolyglutamate(n)
Inputs: a folylpolyglutamate(n+1)
Outputs: L-Glu + a folylpolyglutamate(n)
Location: cytosol
Catalyst: AET1Gv20812500, gamma-glutamyl-peptidase activity (EC 3.4.19.9)
Where:
  L-Glu = L-glutamate(1-)
Leads to: step 2

Step 2. a folylpolyglutamate(n)+L-glutamate+ATP->a folylpolyglutamate(n+1)+phosphate+ADP
Inputs: a folylpolyglutamate(n) + L-Glu + ATP
Outputs: a folylpolyglutamate(n+1) + Pi + ADP
Location: cytosol
Catalyst: LOC109783082, tetrahydrofolylpolyglutamate synthase activity (EC 6.3.2.17)
Leads to: step 1

Members (2): AET1Gv20812500, LOC109783082

Pathway: Folate polyglutamylation II
Plant Reactome R-ATA-1119484; GO: tetrahydrofolylpolyglutamate biosynthetic process (GO:0046901)

Parent pathway: Cofactor biosyntheses